EMBL GEMs Pasteurella bettyae CCUG 2042: Pyruvate metabolism
Organism: Pasteurella bettyae CCUG 2042
6 reactions and 9 genes.
The model file names no subsystems; reactions are grouped by the subsystem or pathway that their identifiers have in BiGG, VMH, KEGG or MetaCyc, so a group may be only a fragment of its pathway.

1. Acetate kinase (ACKr), EC 2.7.2.15
   Acetate + ATP <-> Acetyl phosphate + ADP  (cytosol)
   Genes: WP_005758571.1 or WP_005758809.1

2. Phosphotransacetylase (PTAr), EC 2.3.1.8
   Acetyl-CoA + Phosphate <-> Acetyl phosphate + Coenzyme A  (cytosol)
   Genes: WP_005759202.1

3. Oxaloacetate decarboxylase (OAADC), EC 4.1.1.3
   H+ + Oxaloacetate -> CO2 + Pyruvate  (cytosol)
   Genes: WP_005761099.1 and WP_005761119.1 and WP_040596444.1

4. Pyruvate formate lyase (PFL), EC 2.3.1.54
   Coenzyme A + Pyruvate -> Acetyl-CoA + Formate  (cytosol)
   Genes: WP_005758374.1 or WP_005761890.1 or (WP_005758374.1 and WP_005758626.1) or (WP_005758626.1 and WP_005761890.1) or (WP_005758374.1 and WP_005758626.1 and WP_005761890.1)

5. Pyruvate flavodoxin oxidoreductase (PFOR), EC 1.2.7.-, 1.2.7.1
   Coenzyme A + H+ + Pyruvate + Flavodoxin (oxidized) - obsolete -> Acetyl-CoA + CO2 + Flavodoxin (reduced) - obsolete  (cytosol)

6. Pyruvate synthase (POR5)
   Coenzyme A + 2 Flavodoxin semi oxidized + Pyruvate -> Acetyl-CoA + CO2 + 2 Flavodoxin reduced + H+  (cytosol)